A KEGG organism pathway
Organism: Panulirus ornatus (ornate spiny lobster) (Eukaryotes > Animals > other Arthropods > Crustaceans)
Genes are placed on KEGG's reference pathway by orthology. The organism may not use every step.
Only part of this genome's gene assignments is listed here.

[Reaction sequence 1]
Step 1: [Protein]-L-serine => (Xyl)1 (Ser)1. UDP-D-xylose + [Protein]-L-serine <=> UDP + G00154 (R05925, EC 2.4.2.26). Catalysed by protein xylosyltransferase: 139747419.
Step 2: (Xyl)1 (Ser)1 => (Gal)1 (Xyl)1 (Ser)1. UDP-D-galactose + G00154 <=> UDP + G00155 (R05926, EC 2.4.1.133). Catalysed by xylosylprotein 4-beta-galactosyltransferase: beta4GalT7 (139759133).
Step 3: (Gal)1 (Xyl)1 (Ser)1 => (Gal)2 (Xyl)1 (Ser)1. UDP-D-galactose + G00155 <=> UDP + G00156 (R05927, EC 2.4.1.134). Catalysed by galactosylxylosylprotein 3-beta-galactosyltransferase: 139766356.
Step 4: (Gal)2 (Xyl)1 (Ser)1 => (Gal)2 (GlcA)1 (Xyl)1 (Ser)1. UDP-D-glucuronate + G00156 <=> UDP + G00157 (R05928, EC 2.4.1.135). Catalysed by galactosylgalactosylxylosylprotein 3-beta-glucuronosyltransferase 3: GlcAT-I (139765004).

[Reaction sequence 2]
Step 1: (Gal)2 (GlcA)1 (Xyl)1 (Ser)1 => (Gal)2 (GlcA)1 (GlcNAc)1 (Xyl)1 (Ser)1. UDP-N-acetyl-D-glucosamine + G00157 <=> UDP + G00162 (R05930, EC 2.4.1.223). Catalysed by alpha-1,4-N-acetylglucosaminyltransferase EXTL3: botv (139758340).
Step 2: (Gal)2 (GlcA)1 (GlcNAc)1 (Xyl)1 (Ser)1 => (Gal)2 (GlcA)2 (GlcNAc)1 (Xyl)1 (Ser)1. UDP-D-glucuronate + G00162 <=> UDP + G00163 (R05935, EC 2.4.1.225). Catalysed by glucuronyl/N-acetylglucosaminyl transferase EXT1: ttv (139761079); glucuronyl/N-acetylglucosaminyl transferase EXT2: sotv (139746603).
Step 3: (Gal)2 (GlcA)2 (GlcNAc)1 (Xyl)1 (Ser)1 => (Gal)2 (GlcA)2 (GlcNAc)2 (Xyl)1 (Ser)1. UDP-N-acetyl-D-glucosamine + G00163 <=> UDP + G00164 (R05936, EC 2.4.1.224). Catalysed by alpha-1,4-N-acetylglucosaminyltransferase EXTL3: botv.

[Further reactions]
* G00164 + UDP-D-glucuronate <=> G00165 + UDP (R10138, EC 2.4.1.225). Catalysed by glucuronyl/N-acetylglucosaminyl transferase EXT1: ttv; glucuronyl/N-acetylglucosaminyl transferase EXT2: sotv.
* G00165 + UDP-N-acetyl-D-glucosamine <=> G13062 + UDP (R10139, EC 2.4.1.224). Catalysed by glucuronyl/N-acetylglucosaminyl transferase EXT1: ttv; glucuronyl/N-acetylglucosaminyl transferase EXT2: sotv.

[Other genes on the map]
* Hsepi (139754406): heparosan-N-sulfate-glucuronate 5-epimerase [K01793; EC 5.1.3.17]
* Hs6st (139765705): heparan sulfate 6-O-sulfotransferase HS6ST1 [K02514; EC 2.8.2.-]
* sfl (139752101): heparan sulfate N-deacetylase/N-sulfotransferase NDST2 [K02577; EC 3.5.1.-, 2.8.2.8]
* 139755075: [heparan sulfate]-glucosamine 3-sulfotransferase 3 [K07809; EC 2.8.2.30]
* 139764319: [heparan sulfate]-glucosamine 3-sulfotransferase 5 [K08104; EC 2.8.2.23]

Name of this pathway: Glycosaminoglycan biosynthesis - heparan sulfate / heparin - Panulirus ornatus (ornate spiny lobster)
KEGG pathway porn00534
Class: Metabolism > Glycan biosynthesis and metabolism

[Modules complete in this genome]
* Glycosaminoglycan biosynthesis, linkage tetrasaccharide (M00057)
* Glycosaminoglycan biosynthesis, heparan sulfate backbone (M00059)
